# PROC
Organism: Homo sapiens
Evidence: text mining, prediction, high-throughput screens or automatic expansion of pathway diagrams; not curated as such by hand
Identifier: P04070
Protein name: Vitamin K-dependent protein C

Text-mined or predicted regulation:
- NFIA (Nuclear factor 1 A-type) induces transcription of PROC [ExTRI; PMID 8945631]
- SMAD6 (SMAD family member 6) represses transcription of PROC [GEREDB; PMID 12407115]
- Transcription factors without a cited paper, each regulates transcription of PROC: BACH1, CUX1 [ReMap, DoRothEA confidence D]; CEBPA, E2F1, ESR1, FOS, GATA3, HNF4A, STAT1, TFAP2C [PAZAR, DoRothEA confidence D]; CTCF, EGR1 [ENCODE-distal, PAZAR, DoRothEA confidence D]; E2F6, RAD21, SPI1 [ENCODE-distal]; FOXA1 [ENCODE-proximal, PAZAR, DoRothEA confidence D]; FOXA2 [ENCODE-proximal]